L-arginine biosynthesis in Companilactobacillus nantensis DSM 16982

Class: Amino-acid biosynthesis. Proteins placed by automatic annotation (unreviewed entries).

Sub-pathway: N(2)-acetyl-L-ornithine from L-glutamate
Step 1 of 4: amino-acid N-acetyltransferase (EC 2.3.1.1); glutamate N-acetyltransferase (EC 2.3.1.35). Genes: argJ (FD31_GL000512, A0A0R1WP25)
  L-glutamate + acetyl-CoA = N-acetyl-L-glutamate + CoA + H(+) [RHEA:24292]
  N(2)-acetyl-L-ornithine + L-glutamate = N-acetyl-L-glutamate + L-ornithine [RHEA:15349]
Step 2 of 4: acetylglutamate kinase (EC 2.7.2.8). Genes: argB (FD31_GL000513, A0A0R1WG80)
  N-acetyl-L-glutamate + ATP = N-acetyl-L-glutamyl 5-phosphate + ADP [RHEA:14629]
Step 3 of 4: N-acetyl-gamma-glutamyl-phosphate reductase (EC 1.2.1.38). Genes: argC (FD31_GL000511, A0A0R1WHA8)
  N-acetyl-L-glutamate 5-semialdehyde + phosphate + NADP(+) = N-acetyl-L-glutamyl 5-phosphate + NADPH + H(+) [RHEA:21588]
Step 4 of 4: acetylornithine transaminase (EC 2.6.1.11). Genes: argD (FD31_GL000514, A0A0R1WG36)
  N(2)-acetyl-L-ornithine + 2-oxoglutarate = N-acetyl-L-glutamate 5-semialdehyde + L-glutamate [RHEA:18049]

Sub-pathway: carbamoyl phosphate from bicarbonate
Step 1 of 1: carbamoyl-phosphate synthase (glutamine-hydrolyzing) (EC 6.3.5.5). Genes: carA (FD31_GL001726, A0A0R1WA34)
  hydrogencarbonate + L-glutamine + 2 ATP + H2O = carbamoyl phosphate + L-glutamate + 2 ADP + phosphate + 2 H(+) [RHEA:18633]
  L-glutamine + H2O = L-glutamate + NH4(+) [RHEA:15889]
Step 1 of 1: carbamoyl-phosphate synthase (glutamine-hydrolyzing) (EC 6.3.5.5); carbamoyl-phosphate synthase (ammonia) (EC 6.3.4.16). Genes: carB (FD31_GL001725, A0A0R1WIC7)
  hydrogencarbonate + L-glutamine + 2 ATP + H2O = carbamoyl phosphate + L-glutamate + 2 ADP + phosphate + 2 H(+) [RHEA:18633]
  hydrogencarbonate + NH4(+) + 2 ATP = carbamoyl phosphate + 2 ADP + phosphate + 2 H(+) [RHEA:18029]

Sub-pathway: L-arginine from L-ornithine and carbamoyl phosphate
Step 2 of 3: argininosuccinate synthase (EC 6.3.4.5). Genes: argG (FD31_GL001661, A0A0R1WAK9)
  L-citrulline + L-aspartate + ATP = 2-(N(omega)-L-arginino)succinate + AMP + diphosphate + H(+) [RHEA:10932]
Step 3 of 3: argininosuccinate lyase (EC 4.3.2.1). Genes: argH (FD31_GL001660, A0A0R1WA91)
  2-(N(omega)-L-arginino)succinate = fumarate + L-arginine [RHEA:24020]
